Organism: Thermomonas fusca. Proteins placed by automatic annotation (unreviewed entries).

Sub-pathway: (R)-lactate from methylglyoxal
Step 2 of 2: hydroxyacylglutathione hydrolase (EC 3.1.2.6). Genes: gloB (E5S66_04405, A0A5R9PE66)
  an S-(2-hydroxyacyl)glutathione + H2O = a 2-hydroxy carboxylate + glutathione + H(+) [RHEA:21864]

Pathway: methylglyoxal degradation (secondary metabolite metabolism) in Thermomonas fusca.
